# Fructose and mannose metabolism - Weissella koreensis
KEGG pathway wko00051
Organism: Weissella koreensis (Prokaryotes > Bacteria > Bacilli > Weissella)
Projected from a reference pathway through KEGG orthologs, so not all of it need apply to this organism.
Class: Metabolism > Carbohydrate metabolism

Reactions
D-Fructose 6-phosphate <=> D-Mannose 6-phosphate. D-Mannose 6-phosphate <=> D-Fructose 6-phosphate (R00772, EC 5.3.1.8). Catalysed by mannose-6-phosphate isomerase: WKK_03240.
D-Fructose 1,6-bisphosphate <=> D-Glyceraldehyde 3-phosphate. D-Fructose 1,6-bisphosphate <=> Glycerone phosphate + D-Glyceraldehyde 3-phosphate (R01068, EC 4.1.2.13). Catalysed by fructose-bisphosphate aldolase, class II: WKK_00305.
D-Glyceraldehyde 3-phosphate <=> Glycerone phosphate (R01015, EC 5.3.1.1). Catalysed by triosephosphate isomerase (TIM): tpiA (WKK_05210).
D-Fructose 1-phosphate <=> Glycerone phosphate + D-Glyceraldehyde (R02568, EC 4.1.2.13). Catalysed by fructose-bisphosphate aldolase, class II: WKK_00305.
D-Mannose => D-Mannose 6-phosphate. Protein N(pi)-phospho-L-histidine + D-Mannose <=> Protein histidine + D-Mannose 6-phosphate (R02630, EC 2.7.1.191). Catalysed by mannose PTS system EIIAB component: WKK_01835; mannose PTS system EIIC component: WKK_01830; mannose PTS system EIID component: WKK_01825.
alpha-D-Glucose <=> D-Fructose (R00878, EC 5.3.1.5). Catalysed by xylose isomerase: WKK_04485.
